Tetrahydrofolate biosynthesis in Mycobacterium senuense

Class: Cofactor biosynthesis. Proteins placed by automatic annotation (unreviewed entries).

Sub-pathway: 2-amino-4-hydroxy-6-hydroxymethyl-7,8-dihydropteridine diphosphate from 7,8-dihydroneopterin triphosphate
Step 3 of 4: dihydroneopterin aldolase (EC 4.1.2.25); 7,8-dihydroneopterin oxygenase (EC 1.13.11.81). Genes: folB (MSEN_27300, A0A7I9XN89)
  7,8-dihydroneopterin = 6-hydroxymethyl-7,8-dihydropterin + glycolaldehyde [RHEA:10540]
  7,8-dihydroneopterin + O2 = 7,8-dihydroxanthopterin + glycolaldehyde + formate + H(+) [RHEA:45332]
Step 4 of 4: 2-amino-4-hydroxy-6-hydroxymethyldihydropteridine diphosphokinase (EC 2.7.6.3). Genes: folK (MSEN_27290, A0A7I9XM60)
  6-hydroxymethyl-7,8-dihydropterin + ATP = (7,8-dihydropterin-6-yl)methyl diphosphate + AMP + H(+) [RHEA:11412]

Sub-pathway: 5,6,7,8-tetrahydrofolate from 7,8-dihydrofolate
Step 1 of 1: dihydrofolate reductase (EC 1.5.1.3). Genes: folA (MSEN_07870, A0A7I9XI85)
  (6S)-5,6,7,8-tetrahydrofolate + NADP(+) = 7,8-dihydrofolate + NADPH + H(+) [RHEA:15009]

Not placed at a step:
Other members. Genes: folP2 (MSEN_20890, A0A7I9XKB3)
